FMN biosynthesis in Litoreibacter ascidiaceicola

Class: Cofactor biosynthesis. Proteins placed by automatic annotation (unreviewed entries).

Sub-pathway: FMN from riboflavin (ATP route)
Step 1 of 1: riboflavin kinase (EC 2.7.1.26); FAD synthase (EC 2.7.7.2). Genes: SAMN05444273_103378 (A0A1M4Y157)
  riboflavin + ATP = FMN + ADP + H(+) [RHEA:14357]
  FMN + ATP + H(+) = FAD + diphosphate [RHEA:17237]
